Organism: Triticum aestivum
Source: MapMan bin assignment (PLAZA 5.0)

Subgroup 1 (1023):
LOC100682452 LOC101290657 LOC123038947 LOC123039105 LOC123039830 LOC123040663 LOC123040746 LOC123041018 LOC123041031 LOC123041388 LOC123041436 LOC123041990 LOC123041993 LOC123042022 LOC123042069 LOC123042201 LOC123042344 LOC123042518 LOC123042523 LOC123042654 LOC123042657 LOC123042809 LOC123043117 LOC123043136 LOC123043255
LOC123043381 LOC123043499 LOC123043543 LOC123043842 LOC123043860 LOC123043942 LOC123044168 LOC123044305 LOC123044379 LOC123044732 LOC123044811 LOC123045030 LOC123045254 LOC123045614 LOC123045615 LOC123045689 LOC123045854 LOC123045872 LOC123046041 LOC123046231 LOC123046262 LOC123046269 LOC123046280 LOC123046535 LOC123046568
LOC123046614 LOC123046620 LOC123046632 LOC123046829 LOC123047118 LOC123047128 LOC123047232 LOC123047442 LOC123048800 LOC123049034 LOC123049043 LOC123049376 LOC123049380 LOC123049421 LOC123049675 LOC123049954 LOC123049955 LOC123049956 LOC123049978 LOC123050139 LOC123050143 LOC123050287 LOC123050451 LOC123050454 LOC123050551
LOC123050690 LOC123051013 LOC123051121 LOC123051214 LOC123051408 LOC123051712 LOC123051734 LOC123051813 LOC123052591 LOC123052629 LOC123052689 LOC123052806 LOC123052822 LOC123053088 LOC123053456 LOC123053457 LOC123053563 LOC123053727 LOC123053746 LOC123053920 LOC123054102 LOC123054131 LOC123054136 LOC123054144 LOC123054393
LOC123054484 LOC123054485 LOC123054486 LOC123054487 LOC123054492 LOC123054505 LOC123054547 LOC123054931 LOC123054941 LOC123055241 LOC123057550 LOC123057602 LOC123057689 LOC123057707 LOC123058121 LOC123058123 LOC123058124 LOC123058125 LOC123058578 LOC123058579 LOC123058746 LOC123058830 LOC123058910 LOC123059106 LOC123059417
LOC123059812 LOC123059859 LOC123059891 LOC123059896 LOC123060085 LOC123060413 LOC123060466 LOC123060825 LOC123061715 LOC123061817 LOC123061847 LOC123061913 LOC123062326 LOC123062451 LOC123062483 LOC123062535 LOC123062643 LOC123062801 LOC123062807 LOC123062831 LOC123062967 LOC123062990 LOC123063178 LOC123063184 LOC123063337
LOC123063525 LOC123063526 LOC123063637 LOC123063717 LOC123064352 LOC123064410 LOC123064536 LOC123064565 LOC123064567 LOC123064568 LOC123064573 LOC123064574 LOC123064739 LOC123065154 LOC123065679 LOC123065712 LOC123065991 LOC123066054 LOC123066362 LOC123066386 LOC123066804 LOC123067248 LOC123067428 LOC123068018 LOC123068248
LOC123068278 LOC123068302 LOC123068397 LOC123068871 LOC123068937 LOC123068943 LOC123069017 LOC123069225 LOC123069226 LOC123069400 LOC123069695 LOC123070311 LOC123070510 LOC123070539 LOC123070602 LOC123071166 LOC123071239 LOC123071287 LOC123071363 LOC123071466 LOC123071644 LOC123071678 LOC123071741 LOC123071837 LOC123071842
LOC123071878 LOC123072079 LOC123072085 LOC123072319 LOC123072474 LOC123072627 LOC123072628 LOC123072795 LOC123072826 LOC123072865 LOC123073685 LOC123073727 LOC123073734 LOC123073737 LOC123073848 LOC123074294 LOC123074295 LOC123074296 LOC123074297 LOC123074759 LOC123074790 LOC123074945 LOC123075034 LOC123075352 LOC123075443
LOC123076808 LOC123076854 LOC123077394 LOC123077468 LOC123077480 LOC123077539 LOC123077746 LOC123077898 LOC123078764 LOC123078922 LOC123078949 LOC123079208 LOC123079594 LOC123079631 LOC123079802 LOC123079992 LOC123080024 LOC123080071 LOC123080165 LOC123080185 LOC123080367 LOC123080373 LOC123080550 LOC123080578 LOC123080689
LOC123080812 LOC123080813 LOC123080953 LOC123080990 LOC123081028 LOC123082204 LOC123082294 LOC123082654 LOC123082903 LOC123083087 LOC123083149 LOC123083150 LOC123084013 LOC123084729 LOC123085038 LOC123085108 LOC123085110 LOC123085317 LOC123085401 LOC123085431 LOC123085446 LOC123085451 LOC123085594 LOC123085600 LOC123085602
LOC123085672 LOC123085931 LOC123086136 LOC123086219 LOC123086325 LOC123086356 LOC123086442 LOC123086901 LOC123086914 LOC123087258 LOC123087300 LOC123087316 LOC123088149 LOC123088244 LOC123088302 LOC123088660 LOC123088667 LOC123089310 LOC123089369 LOC123089370 LOC123089514 LOC123090620 LOC123090649 LOC123090677 LOC123090681
LOC123091059 LOC123091063 LOC123091070 LOC123091071 LOC123091312 LOC123091532 LOC123091712 LOC123091758 LOC123091788 LOC123091853 LOC123092289 LOC123092301 LOC123092328 LOC123092428 LOC123092430 LOC123092437 LOC123092593 LOC123092600 LOC123092613 LOC123092634 LOC123092726 LOC123092896 LOC123092900 LOC123093014 LOC123093365
LOC123093519 LOC123093866 LOC123094931 LOC123095016 LOC123095655 LOC123095670 LOC123095689 LOC123095700 LOC123096071 LOC123096078 LOC123096082 LOC123096084 LOC123096491 LOC123096638 LOC123096689 LOC123096906 LOC123097436 LOC123097674 LOC123097752 LOC123097753 LOC123097758 LOC123097898 LOC123097906 LOC123097918 LOC123097942
LOC123098021 LOC123098108 LOC123098176 LOC123098179 LOC123098293 LOC123098638 LOC123098795 LOC123099091 LOC123099650 LOC123100373 LOC123100423 LOC123100424 LOC123101947 LOC123101976 LOC123102016 LOC123102276 LOC123102333 LOC123102346 LOC123102442 LOC123102475 LOC123102722 LOC123102810 LOC123102925 LOC123103013 LOC123103152
LOC123103210 LOC123103236 LOC123103239 LOC123103446 LOC123103487 LOC123103502 LOC123103615 LOC123103637 LOC123103659 LOC123103872 LOC123103901 LOC123104039 LOC123104149 LOC123104185 LOC123104385 LOC123104476 LOC123104578 LOC123104853 LOC123104869 LOC123105348 LOC123105603 LOC123106050 LOC123106536 LOC123107009 LOC123107069
LOC123107097 LOC123107098 LOC123107107 LOC123107184 LOC123107584 LOC123107679 LOC123107710 LOC123107953 LOC123108180 LOC123109400 LOC123110067 LOC123110090 LOC123110131 LOC123110418 LOC123110464 LOC123110519 LOC123110534 LOC123110615 LOC123110691 LOC123110906 LOC123110957 LOC123111053 LOC123111186 LOC123111345 LOC123111410
LOC123111427 LOC123111430 LOC123111441 LOC123111651 LOC123111694 LOC123111720 LOC123111829 LOC123111846 LOC123111877 LOC123112093 LOC123112131 LOC123112268 LOC123112382 LOC123112668 LOC123112852 LOC123113135 LOC123113154 LOC123113172 LOC123113378 LOC123113786 LOC123113872 LOC123113919 LOC123114483 LOC123114873 LOC123115130
LOC123115673 LOC123116128 LOC123116193 LOC123116195 LOC123116227 LOC123116314 LOC123116433 LOC123116617 LOC123116718 LOC123116862 LOC123117122 LOC123117198 LOC123117439 LOC123118179 LOC123119069 LOC123119092 LOC123119142 LOC123119432 LOC123119458 LOC123119519 LOC123119521 LOC123119531 LOC123119643 LOC123119698 LOC123119938
LOC123119993 LOC123120012 LOC123120192 LOC123120229 LOC123120381 LOC123120495 LOC123120544 LOC123120545 LOC123121108 LOC123121237 LOC123121274 LOC123121389 LOC123121413 LOC123121415 LOC123121438 LOC123121624 LOC123121689 LOC123121789 LOC123121905 LOC123122080 LOC123122162 LOC123122350 LOC123122552 LOC123122673 LOC123122895
LOC123122972 LOC123123200 LOC123123426 LOC123123982 LOC123124017 LOC123124194 LOC123124325 LOC123124816 LOC123124817 LOC123124857 LOC123124859 LOC123124941 LOC123125218 LOC123125302 LOC123125443 LOC123125636 LOC123125688 LOC123125948 LOC123126172 LOC123126700 LOC123127201 LOC123127397 LOC123127654 LOC123127837 LOC123127950
LOC123127980 LOC123127987 LOC123127991 LOC123128048 LOC123128131 LOC123128260 LOC123128294 LOC123128322 LOC123128387 LOC123128685 LOC123128727 LOC123128728 LOC123129040 LOC123129190 LOC123129238 LOC123129563 LOC123130121 LOC123130552 LOC123130753 LOC123130797 LOC123130802 LOC123130811 LOC123130905 LOC123130994 LOC123131001
LOC123131169 LOC123131308 LOC123131310 LOC123131482 LOC123131535 LOC123131555 LOC123131563 LOC123131839 LOC123132001 LOC123132258 LOC123132266 LOC123132279 LOC123132454 LOC123132530 LOC123133834 LOC123134086 LOC123134274 LOC123134278 LOC123134359 LOC123134367 LOC123134553 LOC123134561 LOC123134759 LOC123134976 LOC123134991
LOC123134993 LOC123135359 LOC123135374 LOC123135689 LOC123135992 LOC123136032 LOC123136215 LOC123136303 LOC123136312 LOC123136313 LOC123136437 LOC123136438 LOC123136528 LOC123136603 LOC123136991 LOC123137087 LOC123137165 LOC123137404 LOC123137406 LOC123137635 LOC123137640 LOC123137647 LOC123137680 LOC123137832 LOC123137854
LOC123137927 LOC123138099 LOC123138147 LOC123138169 LOC123138247 LOC123138796 LOC123138823 LOC123138978 LOC123138991 LOC123139405 LOC123139907 LOC123140149 LOC123141220 LOC123141398 LOC123141655 LOC123141663 LOC123141746 LOC123141829 LOC123142135 LOC123142137 LOC123142905 LOC123142909 LOC123143824 LOC123143827 LOC123144032
LOC123144056 LOC123144115 LOC123144277 LOC123144446 LOC123144503 LOC123144630 LOC123144752 LOC123144931 LOC123145032 LOC123145047 LOC123145077 LOC123145084 LOC123145088 LOC123145104 LOC123145143 LOC123145222 LOC123145375 LOC123145403 LOC123145427 LOC123145502 LOC123145571 LOC123145815 LOC123145858 LOC123145859 LOC123145949
LOC123146212 LOC123146385 LOC123147114 LOC123147169 LOC123147186 LOC123147193 LOC123147230 LOC123147235 LOC123147239 LOC123147241 LOC123147582 LOC123147690 LOC123147734 LOC123147757 LOC123147956 LOC123148236 LOC123148237 LOC123148355 LOC123148413 LOC123148432 LOC123148756 LOC123148875 LOC123149080 LOC123149259 LOC123149280
LOC123149326 LOC123149328 LOC123149460 LOC123149662 LOC123149852 LOC123149930 LOC123149967 LOC123149980 LOC123150074 LOC123150104 LOC123150121 LOC123150575 LOC123150730 LOC123150754 LOC123150907 LOC123150935 LOC123150961 LOC123151063 LOC123151313 LOC123151613 LOC123152078 LOC123152206 LOC123152257 LOC123152480 LOC123153440
LOC123154111 LOC123154447 LOC123154603 LOC123154610 LOC123154892 LOC123154912 LOC123155856 LOC123155900 LOC123156284 LOC123156296 LOC123156756 LOC123157037 LOC123157038 LOC123157042 LOC123157150 LOC123157275 LOC123157366 LOC123157468 LOC123158183 LOC123158316 LOC123158320 LOC123158397 LOC123158929 LOC123159024 LOC123159034
LOC123159374 LOC123159673 LOC123159772 LOC123159993 LOC123160013 LOC123160086 LOC123160295 LOC123160329 LOC123160437 LOC123160576 LOC123160721 LOC123160856 LOC123161233 LOC123161303 LOC123161381 LOC123161523 LOC123161524 LOC123161525 LOC123161526 LOC123161559 LOC123161790 LOC123162148 LOC123162312 LOC123162339 LOC123162379
LOC123162472 LOC123162653 LOC123162708 LOC123162745 LOC123162771 LOC123162980 LOC123163694 LOC123164211 LOC123164232 LOC123164282 LOC123164411 LOC123164414 LOC123164419 LOC123164516 LOC123164519 LOC123164648 LOC123164748 LOC123164823 LOC123164977 LOC123165193 LOC123165236 LOC123165337 LOC123165371 LOC123165457 LOC123165462
LOC123165512 LOC123165513 LOC123165575 LOC123165676 LOC123165797 LOC123165821 LOC123165832 LOC123165859 LOC123165988 LOC123166096 LOC123166257 LOC123166316 LOC123166622 LOC123166685 LOC123166686 LOC123166721 LOC123166806 LOC123166865 LOC123166889 LOC123167204 LOC123167295 LOC123167387 LOC123167400 LOC123167468 LOC123167561
LOC123167584 LOC123167674 LOC123167765 LOC123167853 LOC123167998 LOC123168035 LOC123168228 LOC123168403 LOC123168519 LOC123168625 LOC123168685 LOC123168916 LOC123168997 LOC123169169 LOC123169302 LOC123169312 LOC123169487 LOC123169642 LOC123169830 LOC123169917 LOC123170288 LOC123170294 LOC123170374 LOC123170913 LOC123171015
LOC123171142 LOC123171552 LOC123172202 LOC123179736 LOC123179821 LOC123179939 LOC123179987 LOC123180135 LOC123180377 LOC123180415 LOC123180549 LOC123180593 LOC123180624 LOC123180696 LOC123180718 LOC123180943 LOC123180950 LOC123181135 LOC123181223 LOC123181370 LOC123181511 LOC123181542 LOC123181570 LOC123182266 LOC123182296
LOC123182368 LOC123182406 LOC123182924 LOC123182952 LOC123183070 LOC123183110 LOC123183418 LOC123185023 LOC123185167 LOC123185229 LOC123185476 LOC123185515 LOC123185532 LOC123185533 LOC123186011 LOC123186012 LOC123186013 LOC123186014 LOC123186017 LOC123186040 LOC123186188 LOC123186297 LOC123186420 LOC123186609 LOC123186642
LOC123186977 LOC123187074 LOC123187090 LOC123187208 LOC123187363 LOC123187627 LOC123187641 LOC123187712 LOC123188480 LOC123188526 LOC123188996 LOC123189185 LOC123189457 LOC123189606 LOC123189624 LOC123189813 LOC123190024 LOC123190028 LOC123190037 LOC123190283 LOC123190346 LOC123190361 LOC123190401 LOC123190526 LOC123190749
LOC123190785 LOC123190791 LOC123190964 LOC123191070 LOC123191574 LOC543024 LOC543216 TraesCS1A03G0133500 TraesCS1A03G0147200 TraesCS1A03G0516000 TraesCS1A03G0530000 TraesCS1B03G0842400 TraesCS1B03G1133600 TraesCS1D03G0113300 TraesCS1D03G0330200 TraesCS1D03G0521300 TraesCS1D03G0704800 TraesCS2A03G0341000 TraesCS2A03G0587100 TraesCS2A03G0745100 TraesCS2A03G0980700 TraesCS2A03G0981300 TraesCS2A03G1258000 TraesCS2B03G1086000 TraesCS2B03G1180900
TraesCS2B03G1181000 TraesCS2B03G1315200 TraesCS2B03G1315400 TraesCS2D03G0030800 TraesCS2D03G0357600 TraesCS2D03G0919400 TraesCS2D03G0997100 TraesCS2D03G1154000 TraesCS2D03G1214300 TraesCS3A03G0225600 TraesCS3A03G0242500 TraesCS3A03G0322000 TraesCS3A03G0957800 TraesCS3A03G1067500 TraesCS3B03G0074100 TraesCS3B03G0077900 TraesCS3B03G0110200 TraesCS3B03G0394900 TraesCS3B03G0395300 TraesCS3B03G0914300 TraesCS3B03G1368000 TraesCS3B03G1399900 TraesCS3D03G0313900 TraesCS3D03G0314000 TraesCS3D03G0626700
TraesCS3D03G0732400 TraesCS3D03G0757100 TraesCS3D03G0779700 TraesCS3D03G0843100 TraesCS3D03G1024500 TraesCS3D03G1024600 TraesCS3D03G1094400 TraesCS3D03G1114900 TraesCS4A03G0215300 TraesCS4A03G0519700 TraesCS4A03G0695300 TraesCS4A03G0737900 TraesCS4B03G0100500 TraesCS4B03G0315200 TraesCS4D03G0083200 TraesCS4D03G0491900 TraesCS5A03G0070400 TraesCS5A03G0071900 TraesCS5A03G0669500 TraesCS5A03G0944800 TraesCS5B03G0199300 TraesCS5B03G0295300 TraesCS5B03G0586900 TraesCS5B03G0587100 TraesCS5B03G1307900
TraesCS5D03G0091200 TraesCS5D03G0638900 TraesCS6A03G0199800 TraesCS6A03G0200700 TraesCS6A03G0218800 TraesCS6A03G0219500 TraesCS6A03G0264300 TraesCS6A03G0323300 TraesCS6A03G1042000 TraesCS6B03G0268700 TraesCS6B03G0307600 TraesCS6B03G0354800 TraesCS6B03G0418200 TraesCS6B03G1292600 TraesCS6D03G0178900 TraesCS6D03G0237600 TraesCS6D03G0279000 TraesCS6D03G0597900 TraesCS6D03G0880600 TraesCS6D03G0920400 TraesCS7A03G0848900 TraesCS7A03G0849300 TraesCS7A03G0849500 TraesCS7A03G0849700 TraesCS7A03G0849900
TraesCS7A03G0851200 TraesCS7A03G0851800 TraesCS7A03G1099900 TraesCS7A03G1100700 TraesCS7A03G1132100 TraesCS7A03G1374200 TraesCS7B03G0540900 TraesCS7B03G0658400 TraesCS7B03G0660400 TraesCS7B03G0660600 TraesCS7B03G0948300 TraesCS7B03G0948700 TraesCS7B03G0949200 TraesCS7B03G0985400 TraesCS7B03G0986300 TraesCS7B03G0989100 TraesCS7B03G1276100 TraesCS7B03G1325400 TraesCS7D03G0788000 TraesCS7D03G0788700 TraesCS7D03G1050400 TraesCS7D03G1076600 TraesCS7D03G1267400

SUMO (71):
LOC100286401, LOC123041748, LOC123044381, LOC123049100, LOC123051040, LOC123052248, LOC123054099, LOC123060252, LOC123061438, LOC123063078, LOC123070082, LOC123071974, LOC123071975, LOC123072920, LOC123073671, LOC123074524, LOC123080279, LOC123080280, LOC123081062, LOC123086343, LOC123091699, LOC123093766, LOC123096659, LOC123098894, LOC123099002,
LOC123103233, LOC123105941, LOC123108023, LOC123111424, LOC123120538, LOC123126944, LOC123147520, LOC123147950, LOC123156320, LOC123163142, LOC123164074, LOC123164518, LOC123176634, LOC123180218, LOC123181420, LOC123181527, LOC123185805, LOC123188149, LOC123189169, TraesCS1A03G0864400, TraesCS1B03G1007200, TraesCS1B03G1007500, TraesCS1B03G1007600, TraesCS1B03G1007900, TraesCS1B03G1008000,
TraesCS1B03G1008300, TraesCS1B03G1008400, TraesCS1B03G1008700, TraesCS1B03G1008800, TraesCS1B03G1009000, TraesCS1D03G0840000, TraesCS1D03G0840200, TraesCS1D03G0840300, TraesCS1D03G0840600, TraesCS1D03G0840700, TraesCS2A03G1156300, TraesCS2B03G1313100, TraesCS2D03G1014500, TraesCS2D03G1106600, TraesCS3A03G0049600, TraesCS3A03G0871000, TraesCS3B03G0242100, TraesCS3D03G0178600, TraesCS3D03G0797300, TraesCS4A03G0967500, TraesCS7D03G0190500

RUB/NEDD8 (37):
LOC123061091, LOC123069678, LOC123078164, LOC123102797, LOC123103499, LOC123103860, LOC123104528, LOC123105660, LOC123111003, LOC123111708, LOC123112089, LOC123112809, LOC123119929, LOC123121261, LOC123121619, LOC123122291, LOC123123480, LOC123128144, LOC123130458, LOC123131630, LOC123135421, LOC123136549, LOC123137940, LOC123142996, LOC123144056,
LOC123145238, LOC123149163, LOC123149448, LOC123156450, LOC123164545, LOC123167506, LOC123168627, LOC123172497, TraesCS1A03G0540800, TraesCS1D03G0521300, TraesCS3B03G0002800, TraesCS5B03G1190400

HUB (5):
- LOC123096608 (ubiquitin-like protein 5)
- LOC123120315 (ubiquitin-like protein 5)
- LOC123091677 (ubiquitin-like protein 5)
- LOC123103040 (ubiquitin-like protein 5)
- LOC123111210 (ubiquitin-like protein 5)

MUB (37):
- LOC123045321 (membrane-anchored ubiquitin-fold protein 4)
- LOC123053159 (membrane-anchored ubiquitin-fold protein 4)
- LOC123055074 (ubiquitin-conjugating enzyme E2 28)
- LOC123061638 (ubiquitin-conjugating enzyme E2 5A)
- LOC123062430 (ubiquitin-conjugating enzyme E2-17 kDa)
- LOC123070256 (ubiquitin-conjugating enzyme E2 5A)
- LOC123071214 (ubiquitin-conjugating enzyme E2-17 kDa)
- LOC123078708 (ubiquitin-conjugating enzyme E2 5A)
- LOC123079569 (ubiquitin-conjugating enzyme E2-17 kDa)
- LOC123083912 (pyruvate kinase-like)
- LOC123086909 (ubiquitin-conjugating enzyme E2 28-like)
- LOC123096051 (ubiquitin-conjugating enzyme E2 28)
- LOC123103437 (ubiquitin-conjugating enzyme E2 28)
- LOC123116053 (ubiquitin-conjugating enzyme E2 28)
- LOC123128352 (membrane-anchored ubiquitin-fold protein 3)
- LOC123130205 (ubiquitin-conjugating enzyme E2 28)
- LOC123135884 (ubiquitin-conjugating enzyme E2 28)
- LOC123137059 (ubiquitin-conjugating enzyme E2-17 kDa)
- LOC123138201 (membrane-anchored ubiquitin-fold protein 3)
- LOC123143404 (ubiquitin-conjugating enzyme E2 28)
- LOC123145460 (membrane-anchored ubiquitin-fold protein 3)
- LOC123147848 (membrane-anchored ubiquitin-fold protein 3)
- LOC123147877 (ubiquitin-conjugating enzyme E2 28)
- LOC123162646 (membrane-anchored ubiquitin-fold protein 3)
- LOC123163058 (ubiquitin-conjugating enzyme E2 28)
- LOC123169263 (membrane-anchored ubiquitin-fold protein 3)
- LOC123169481 (ubiquitin-conjugating enzyme E2 28)
- LOC123180344 (pyruvate kinase 1, cytosolic-like)
- LOC123182373 (ubiquitin-conjugating enzyme E2-17 kDa)
- LOC123189073 (membrane-anchored ubiquitin-fold protein 4)
- LOC123190930 (ubiquitin-conjugating enzyme E2 28)
- LOC543171 (ubiquitin-conjugating enzyme E2 28)
- LOC780682 (ubiquitin-conjugating enzyme E2-17 kDa)
- TraesCS1D03G0248100
- TraesCS3A03G1143100
- TraesCS3D03G1066300
- TraesCS5D03G0434500

UFM (15):
LOC123063556, LOC123072679, LOC123080866, LOC123084743, LOC123093349, LOC123098621, LOC123106005, LOC123106008, LOC123148889, LOC123156700, LOC123165204, LOC123180076, LOC123187889, LOC123187903, TraesCS1D03G0100400

URM (4):
- LOC123093344 (ubiquitin-related modifier 1 homolog)
- LOC123102471 (ubiquitin-related modifier 1 homolog)
- LOC123115799 (uncharacterized LOC123115799)
- LOC123119703 (ubiquitin-related modifier 1 homolog)

Cullin-based ubiquitylation complexes (401):
LOC123107328, LOC123189352, LOC123125488, LOC123096664, LOC123097641, LOC123190162, LOC123110386, LOC123188571, LOC123096136, LOC123119105, LOC123182587, TraesCSU03G0145500, TraesCS6B03G0223500, TraesCS6A03G0104300, LOC123085102, LOC123145238, LOC123185128, TraesCS3D03G1148400, LOC123136056, LOC123120807, LOC123082796, LOC123062347, LOC123182424, LOC123115172, LOC123076705,
LOC123186685, TraesCS7D03G1041200, LOC123071749, LOC123071814, LOC123163138, LOC123116483, LOC123159243, LOC123078712, LOC123189551, LOC123121618, LOC123155679, LOC123079485, LOC123151514, LOC123058692, LOC123162635, LOC123058817, LOC123143156, LOC123138332, LOC123105846, TraesCS4A03G0894200, LOC123133171, LOC123119487, LOC123088499, LOC123104620, LOC123072765,
TraesCS3D03G0153700, LOC123073802, LOC123188100, LOC123145580, LOC123089477, LOC123104793, TraesCS4A03G0003000, LOC123082825, LOC123150285, LOC123111387, TraesCS7A03G1321700, LOC123164636, LOC123098713, LOC123113586, TraesCS2B03G1124500, TraesCS4A03G0895500, LOC101290586, LOC123082795, LOC123143220, LOC123168476, LOC123157408, LOC123190820, LOC123123113, LOC123052992, LOC123079460,
LOC123064382, LOC123160480, LOC123089986, LOC123061186, LOC123125914, LOC123063629, LOC123147669, LOC123062952, TraesCS1B03G0766700, LOC123123137, LOC123156037, LOC123107064, LOC123042743, LOC123098342, LOC123166180, LOC123069905, LOC123098172, TraesCS3A03G0258400, LOC123191021, LOC123103198, LOC123168712, LOC123072922, LOC123154852, TraesCS6D03G0090300, LOC123147348,
LOC123052397, LOC123079514, LOC123045784, LOC123126070, LOC123050632, LOC123156006, TraesCS4A03G0894500, LOC123165404, LOC123165855, LOC123055203, LOC123187642, LOC123064505, LOC123111486, LOC123064997, LOC123111558, LOC123112557, LOC123145491, LOC123191196, LOC123112888, LOC123127326, LOC123122596, LOC123149929, LOC123053564, LOC123180921, LOC123164637,
TraesCS3A03G0881700, LOC123094645, LOC123051116, LOC123045481, LOC123156451, LOC123180148, LOC123062017, LOC123085700, LOC123120677, LOC123093436, LOC123139604, LOC123106701, LOC123043251, LOC123128144, LOC123154883, LOC123044908, LOC123138230, TraesCS3B03G0792900, LOC123062381, LOC123091133, LOC123115842, LOC123149828, LOC123044448, LOC123143005, LOC123154261,
LOC123051391, LOC123112088, LOC123110577, LOC123151668, LOC123071158, LOC123133546, LOC123070925, LOC123087801, LOC123052307, LOC123062343, LOC123189705, LOC123122594, LOC123059401, LOC123137940, LOC123050432, LOC123141077, LOC123047371, LOC123105325, LOC123187067, TraesCS5A03G0863100, LOC123162842, LOC123138400, LOC123060384, LOC123125432, LOC123053671,
LOC123082721, TraesCS5D03G0425400, LOC123182700, LOC123058624, LOC123120957, LOC123058007, LOC123183200, LOC123140847, LOC123161819, LOC123061142, LOC123071865, LOC123055202, TraesCS5D03G0758300, LOC123106045, LOC123092893, LOC123102213, LOC123060551, LOC123053669, LOC123061365, LOC123148524, LOC123110791, LOC123082099, LOC123108158, LOC543111, LOC123157282,
LOC123128534, LOC123051792, LOC123075153, LOC123188607, LOC123107705, LOC123062984, LOC123103954, LOC123180974, LOC123103293, LOC123102405, LOC123049837, TraesCS2D03G0395500, LOC123181560, TraesCS2B03G0895800, LOC123099088, LOC123158014, LOC123045781, LOC123041127, LOC123116701, LOC123116900, TraesCS3D03G0878700, LOC123065978, LOC123180502, LOC123125287, LOC123075789,
LOC123129947, LOC123098905, LOC123116855, LOC123111596, TraesCS6B03G0223700, LOC123042269, LOC123069725, LOC123119404, LOC123183372, LOC123167147, LOC123114432, LOC123063752, LOC123085006, LOC123080180, LOC123086800, LOC123120153, LOC123093053, LOC123168325, LOC123065730, LOC123156957, LOC123128377, LOC123062190, LOC123099728, LOC123105198, LOC123171570,
LOC123071493, LOC123093061, LOC123117597, LOC123124895, LOC123080181, LOC123161301, LOC123079310, LOC123097809, LOC123062985, LOC123175918, LOC123101556, LOC123182089, LOC123074812, LOC123128453, LOC123085543, LOC123135590, TraesCS5B03G1238800, LOC123124651, LOC123122752, LOC123180503, LOC123164088, LOC123137566, TraesCS6D03G0143300, LOC123064837, LOC123071122,
TraesCS3A03G1277600, TraesCS5B03G0146100, LOC123113244, LOC123141161, LOC123164492, LOC123073647, LOC123140653, LOC123124671, TraesCS6A03G0157300, LOC123123615, LOC543011, LOC123125912, LOC123070266, LOC123135636, LOC123102606, LOC123154664, LOC123126064, LOC123166866, LOC123043928, LOC123061643, LOC123164507, LOC123098336, LOC123156848, LOC123085723, TraesCS6A03G0157500,
LOC123093864, LOC123104944, LOC123168105, LOC123133032, LOC123180666, LOC123113617, LOC123107699, LOC123053327, LOC123082931, LOC123077438, LOC123064791, LOC123106931, TraesCS7B03G0074600, LOC123166725, LOC123065815, LOC123188059, LOC123189458, LOC123057635, LOC123047162, LOC123043464, LOC123131985, LOC123040145, LOC123119787, LOC123189553, LOC123124461,
LOC123190727, LOC123164114, LOC123054971, LOC123070922, LOC123116852, LOC123148684, LOC123102311, LOC123166828, LOC123103859, TraesCS3A03G0938900, LOC123112645, LOC123049439, LOC123129949, LOC123116851, LOC123131542, LOC123106917, LOC123186398, LOC123079828, LOC123172497, LOC123085012, LOC123043861, LOC123155863, LOC123119602, LOC123120481, TraesCS6D03G0143400,
LOC123056689, LOC123116271, LOC123070011, LOC123055177, LOC123092282, TraesCS6B03G0124400, TraesCS3B03G1369800, LOC123189228, LOC123145654, LOC123123616, TraesCS3B03G0002800, LOC123053845, LOC123159286, LOC123167981, LOC123119116, LOC123093643, TraesCS3D03G0871300, LOC123116853, LOC123149728, LOC123041459, LOC123050516, LOC123150947, LOC123057811, LOC123191203, LOC123165315,
LOC123187695, LOC123150991, LOC123097619, LOC123167016, TraesCS5B03G0907200, LOC123044331, LOC123147883, LOC123079705, LOC123147881, LOC123082797, LOC123121857, LOC123105352, TraesCS1B03G1260800, LOC123092494, LOC123078208, TraesCS6D03G0143200, LOC123077524, LOC123066807, LOC123113075, LOC123131737, LOC123050631, LOC123071866, LOC123080143, LOC123131768, LOC123122593,
LOC123112630

MapMan bin: Protein homeostasis > ubiquitin-proteasome system > ubiquitin-fold protein conjugation
Identifier: 19.2.2
Parent bin: Protein homeostasis > ubiquitin-proteasome system
Child terms with annotated genes: Protein homeostasis > ubiquitin-proteasome system > ubiquitin-fold protein conjugation > ubiquitin conjugation (ubiquitylation) (1023); Protein homeostasis > ubiquitin-proteasome system > ubiquitin-fold protein conjugation > SUMO conjugation (sumoylation) (71); Protein homeostasis > ubiquitin-proteasome system > ubiquitin-fold protein conjugation > RUB/NEDD8 conjugation (neddylation) (37); Protein homeostasis > ubiquitin-proteasome system > ubiquitin-fold protein conjugation > HUB conjugation (5); Protein homeostasis > ubiquitin-proteasome system > ubiquitin-fold protein conjugation > MUB conjugation (37); Protein homeostasis > ubiquitin-proteasome system > ubiquitin-fold protein conjugation > UFM conjugation (15); Protein homeostasis > ubiquitin-proteasome system > ubiquitin-fold protein conjugation > URM conjugation (4); Protein homeostasis > ubiquitin-proteasome system > ubiquitin-fold protein conjugation > Cullin-based ubiquitylation complexes (401)
